One subsystem of EMBL GEMs Ignatzschineria larvae DSM 13226, a genome-scale metabolic model of Ignatzschineria larvae DSM 13226: 33 reactions and 19 genes.
The model file names no subsystems; reactions are grouped by the subsystem or pathway that their identifiers have in BiGG, VMH, KEGG or MetaCyc, so a group may be only a fragment of its pathway.

1. 3-deoxy -D-manno-octulosonic -acid 8-phosphate synthase, EC 2.5.1.55
   D-Arabinose 5-phosphate + H2O + Phosphoenolpyruvate -> 3-Deoxy-D-manno-octulosonate 8-phosphate + Phosphate  (cytosol)
   Genes: WP_034856275.1

2. 3-deoxy-manno-octulosonate-8-phosphatase, EC 3.1.3.45
   H2O + 3-Deoxy-D-manno-octulosonate 8-phosphate -> 3-Deoxy-D-manno-2-octulosonate + Phosphate  (cytosol)

3. 3-deoxy-manno-octulosonate cytidylyltransferase, EC 2.7.7.38
   CTP + 3-Deoxy-D-manno-2-octulosonate -> CMP-3-deoxy-D-manno-octulosonate + Diphosphate  (cytosol)
   Genes: WP_026879077.1

4. 3-deoxy-D-manno-octulosonic acid transferase, EC 2.4.99.12
   CMP-3-deoxy-D-manno-octulosonate + 2,3,2'3'-Tetrakis(beta-hydroxymyristoyl)-D-glucosaminyl-1,6-beta-D-glucosamine 1,4'-bisphosphate -> CMP + H+ + KDO-lipid IV(A)  (cytosol)
   Genes: WP_051396319.1

5. 3-deoxy-D-manno-octulosonic acid transferase, EC 2.4.99.13
   CMP-3-deoxy-D-manno-octulosonate + KDO-lipid IV(A) -> CMP + H+ + KDO(2)-lipid IV(A)  (cytosol)
   Genes: WP_051396319.1

6. Endotoxin Synthesis (lauroyl transferase), EC 2.3.1.241
   Dodecanoyl-ACP (n-C12:0ACP) + KDO(2)-lipid IV(A) -> Acyl carrier protein + KDO(2)-lipid IV(A) with laurate  (cytosol)

7. UDP-N-acetylglucosamine acyltransferase, EC 2.3.1.129
   (R)-3-Hydroxytetradecanoyl-[acyl-carrier protein] + UDP-N-acetyl-D-glucosamine <-> Acyl carrier protein + UDP-3-O-(3-hydroxytetradecanoyl)-N-acetylglucosamine  (cytosol)
   Genes: WP_026879676.1 or (WP_026878288.1 and WP_026879676.1)

8. UDP-3-O-acetylglucosamine deacetylase, EC 3.5.1.108
   H2O + UDP-3-O-(3-hydroxytetradecanoyl)-N-acetylglucosamine -> Acetate + UDP-3-O-(3-hydroxytetradecanoyl)-D-glucosamine  (cytosol)
   Genes: WP_026879661.1

9. UDP-3-O-(3-hydroxymyristoyl)glucosamine acyltransferase, EC 2.3.1.191
   (R)-3-Hydroxytetradecanoyl-[acyl-carrier protein] + UDP-3-O-(3-hydroxytetradecanoyl)-D-glucosamine -> Acyl carrier protein + H+ + UDP-2,3-bis(3-hydroxytetradecanoyl)glucosamine  (cytosol)
   Genes: WP_026879674.1

10. Lipid A disaccaride synthase, EC 2.4.1.182
   2,3-Bis(3-hydroxytetradecanoyl)-beta-D-glucosaminyl 1-phosphate + UDP-2,3-bis(3-hydroxytetradecanoyl)glucosamine -> H+ + Lipid A Disaccharide + UDP  (cytosol)
   Genes: WP_084331554.1

11. Tetraacyldisaccharide 4'kinase, EC 2.7.1.130
   ATP + Lipid A Disaccharide -> ADP + H+ + 2,3,2'3'-Tetrakis(beta-hydroxymyristoyl)-D-glucosaminyl-1,6-beta-D-glucosamine 1,4'-bisphosphate  (cytosol)
   Genes: WP_034855757.1

12. UDP-sugar hydrolase, EC 3.6.1.54
   H2O + UDP-2,3-bis(3-hydroxytetradecanoyl)glucosamine -> 2 H+ + 2,3-Bis(3-hydroxytetradecanoyl)-beta-D-glucosaminyl 1-phosphate + UMP  (cytosol)
   Genes: WP_026879596.1

13. Endotoxin Synthesis (myristoyl transferase), EC 2.3.1.243
   KDO(2)-lipid IV(A) with laurate + Myristoyl-ACP (n-C14:0ACP) -> Acyl carrier protein + KDO(2)-lipid (A)  (cytosol)

14. Heptosyltransferase I (LPS core synthesis), EC 2.4
   ADP-L-glycero-D-manno-heptose + KDO(2)-lipid (A) -> ADP + H+ + Heptosyl-kdo2-lipidA  (cytosol)
   Genes: WP_026879050.1

15. Heptosyltransferase II (LPS core synthesis), EC 2
   ADP-L-glycero-D-manno-heptose + Heptosyl-kdo2-lipidA -> ADP + H+ + Heptosyl-heptosyl-kdo2-lipidA  (cytosol)

16. Glucosyltransferase (LPS core synthesis) (glucosyl-(1->4Hep1)-heptosyl-(1->3)-heptosyl-(1->5)-kdo2-lipidA)
   Heptosyl-heptosyl-kdo2-lipidA + UDPglucose -> H+ + UDP + Glucosyl-heptosyl-heptosyl-kdo2-lipidA  (cytosol)

17. Heptosyltransferase (LPS core synthesis) (heptosyl-(1->3Hep2)-glucosyl-(1->4Hep1)-heptosyl-(1->3)-heptosyl-(1->5)-kdo2-lipidA)
   ADP-L-glycero-D-manno-heptose + Glucosyl-heptosyl-heptosyl-kdo2-lipidA -> ADP + H+ + Heptosyl-glucosyl-heptosyl-heptosyl-kdo2-lipidA  (cytosol)

18. Geobacter metallireucens modelified lipid A transport via ABC system (periplasm)
   ATP [cytosol] + H2O [cytosol] + Heptosyl-glucosyl-heptosyl-heptosyl-kdo2-lipidA [cytosol] -> ADP [cytosol] + H+ [cytosol] + Phosphate [cytosol] + Heptosyl-glucosyl-heptosyl-heptosyl-kdo2-lipidA [periplasm]
   Genes: WP_051396002.1

19. 4-amino-4-deoxy-L-arabinotransferase (LPS lipid A modification, periplasmic face of membrane))
   Undecaprenyl phosphate-4-amino-4-deoxy-L-arabinose + Heptosyl-glucosyl-heptosyl-heptosyl-kdo2-lipidA -> Undecaprenyl phosphate + 4-Amino-4-deoxy-L-arabinose modified core oligosaccharide lipid A (G. metallireducens, variant 1)  (periplasm)
   Genes: WP_051396246.1

20. G. metallireducens core lipid A transport via ABC system (periplasm to extracellular)
   ATP [cytosol] + H2O [cytosol] + 4-Amino-4-deoxy-L-arabinose modified core oligosaccharide lipid A (G. metallireducens, variant 1) [periplasm] -> ADP [cytosol] + H+ [cytosol] + Phosphate [cytosol] + 4-Amino-4-deoxy-L-arabinose modified core oligosaccharide lipid A (G. metallireducens, variant 1) [extracellular space]

21. Undecaprenyl phosphate transport (cytoplasm to periplasm)
   Undecaprenyl phosphate [periplasm] -> Undecaprenyl phosphate [cytosol]

22. Lipid A transport via ABC system (periplasm)
   ATP [cytosol] + H2O [cytosol] + KDO(2)-lipid (A) [cytosol] -> ADP [cytosol] + H+ [cytosol] + Phosphate [cytosol] + KDO(2)-lipid (A) [periplasm]
   Genes: WP_026878938.1 or WP_051396002.1

23. Phosphoethanolamine transferase (c-C16:1)
   KDO(2)-lipid (A) + Phosphatidylethanolamine (dihexadec-9enoyl, n-C16:1) -> 1,2-Diacyl-sn-glycerol (dihexadec-9-enoyl, n-C16:1) + Phosphoethanolamine KDO(2)-lipid (A)  (periplasm)
   Genes: WP_051396217.1

24. Phosphoethanolamine lipid A transport via vector (periplasm to extracellular)
   Phosphoethanolamine KDO(2)-lipid (A) [periplasm] -> Phosphoethanolamine KDO(2)-lipid (A) [extracellular space]

25. Phosphoethanolamine transferase (c-C16:1)
   KDO(2)-lipid (A) + Phosphatidylethanolamine (dioctadec-11-enoyl, n-C18:1) -> 1,2-Diacyl-sn-glycerol (dioctadec-11-enoyl, n-C18:1) + Phosphoethanolamine KDO(2)-lipid (A)  (periplasm)
   Genes: WP_051396217.1

26. Sedoheptulose 7-phosphate isomerase, EC 5.3.1.28
   Sedoheptulose 7-phosphate -> D-Glycero-D-manno-heptose 7-phosphate  (cytosol)
   Genes: WP_026878408.1 or WP_026879261.1

27. D-glycero-D-manno-heptose 7-phosphate kinase
   ATP + D-Glycero-D-manno-heptose 7-phosphate -> ADP + D-Glycero-D-manno-heptose 1,7-bisphosphate + H+  (cytosol)
   Genes: WP_026878843.1

28. D-glycero-D-manno-heptose 1,7-bisphosphate phosphatase
   D-Glycero-D-manno-heptose 1,7-bisphosphate + H2O -> D-Glycero-D-manno-heptose 1-phosphate + Phosphate  (cytosol)

29. D-glycero-D-manno-hepose 1-phosphate adenyltransferase, EC 2.7.7.70
   ATP + D-Glycero-D-manno-heptose 1-phosphate + H+ -> ADP-D-glycero-D-manno-heptose + Diphosphate  (cytosol)
   Genes: WP_026878843.1

30. ADP-D-glycero-D-manno-heptose epimerase, EC 5.1.3.20
   ADP-D-glycero-D-manno-heptose -> ADP-L-glycero-D-manno-heptose  (cytosol)

31. UDP-glucuronate C-4'' decarboxylase, EC 1.1.1.305
   NAD+ + UDP-D-glucuronate -> CO2 + NADH + UDP-4-keto-pyranose  (cytosol)

32. UDP-4''-ketopentose:UDP-4-amino-4-deoxy-L-arabinose aminotransferase, EC 2.6.1.87
   L-Glutamate + UDP-4-keto-pyranose <-> 2-Oxoglutarate + Uridine 5''-diphospho-{beta}-4-deoxy-4-amino-L-arabinose  (cytosol)
   Genes: WP_026879222.1

33. Transport (cytoplasm to periplasm)
   Undecaprenyl phosphate-4-amino-4-deoxy-L-arabinose [cytosol] -> Undecaprenyl phosphate-4-amino-4-deoxy-L-arabinose [periplasm]

Subsystem: Lipopolysaccharide Biosynthesis / Recycling